Organism: Solanum tuberosum
Source: PlantRegMap
Method: promoter motif matches that lie in conserved elements or pass the FunTFBS conservation filter

Targets with a functional binding site (FunTFBS) (138):
PGSC0003DMG400000478, PGSC0003DMG400000489, PGSC0003DMG400000576, PGSC0003DMG400000806, PGSC0003DMG400000905, PGSC0003DMG400001299, PGSC0003DMG400001362, PGSC0003DMG400001456, PGSC0003DMG400001549, PGSC0003DMG400002091, PGSC0003DMG400002408, PGSC0003DMG400002539, PGSC0003DMG400002691, PGSC0003DMG400002707, PGSC0003DMG400003248, PGSC0003DMG400003334, PGSC0003DMG400003634, PGSC0003DMG400003682, PGSC0003DMG400003816, PGSC0003DMG400004005, PGSC0003DMG400004285, PGSC0003DMG400004790, PGSC0003DMG400005986, PGSC0003DMG400006866, PGSC0003DMG400006918,
PGSC0003DMG400007090, PGSC0003DMG400007152, PGSC0003DMG400007957, PGSC0003DMG400008145, PGSC0003DMG400008166, PGSC0003DMG400008290, PGSC0003DMG400008941, PGSC0003DMG400009010, PGSC0003DMG400009163, PGSC0003DMG400009196, PGSC0003DMG400009533, PGSC0003DMG400009618, PGSC0003DMG400009623, PGSC0003DMG400010573, PGSC0003DMG400010893, PGSC0003DMG400011089, PGSC0003DMG400011216, PGSC0003DMG400011234, PGSC0003DMG400012109, PGSC0003DMG400012402, PGSC0003DMG400012440, PGSC0003DMG400012486, PGSC0003DMG400013008, PGSC0003DMG400013346, PGSC0003DMG400013456,
PGSC0003DMG400013523, PGSC0003DMG400014229, PGSC0003DMG400014482, PGSC0003DMG400014543, PGSC0003DMG400014663, PGSC0003DMG400014888, PGSC0003DMG400014906, PGSC0003DMG400015200, PGSC0003DMG400015204, PGSC0003DMG400015498, PGSC0003DMG400015904, PGSC0003DMG400015920, PGSC0003DMG400015948, PGSC0003DMG400016151, PGSC0003DMG400016394, PGSC0003DMG400016398, PGSC0003DMG400017589, PGSC0003DMG400018566, PGSC0003DMG400019193, PGSC0003DMG400019232, PGSC0003DMG400019277, PGSC0003DMG400019719, PGSC0003DMG400019959, PGSC0003DMG400020050, PGSC0003DMG400020103,
PGSC0003DMG400020114, PGSC0003DMG400020196, PGSC0003DMG400020432, PGSC0003DMG400020953, PGSC0003DMG400021318, PGSC0003DMG400021443, PGSC0003DMG400021602, PGSC0003DMG400021931, PGSC0003DMG400021932, PGSC0003DMG400022465, PGSC0003DMG400022819, PGSC0003DMG400022845, PGSC0003DMG400024032, PGSC0003DMG400024042, PGSC0003DMG400024091, PGSC0003DMG400024794, PGSC0003DMG400025879, PGSC0003DMG400026070, PGSC0003DMG400026482, PGSC0003DMG400026516, PGSC0003DMG400026846, PGSC0003DMG400027190, PGSC0003DMG400027196, PGSC0003DMG400027317, PGSC0003DMG400027526,
PGSC0003DMG400027723, PGSC0003DMG400028205, PGSC0003DMG400028304, PGSC0003DMG400029072, PGSC0003DMG400029325, PGSC0003DMG400029425, PGSC0003DMG400029464, PGSC0003DMG400029594, PGSC0003DMG400029834, PGSC0003DMG400029845, PGSC0003DMG400030309, PGSC0003DMG400030672, PGSC0003DMG400030877, PGSC0003DMG400030890, PGSC0003DMG400031067, PGSC0003DMG400032132, PGSC0003DMG400035592, PGSC0003DMG400035748, PGSC0003DMG400036124, PGSC0003DMG400036395, PGSC0003DMG400038085, PGSC0003DMG400038334, PGSC0003DMG400038556, PGSC0003DMG400039323, PGSC0003DMG400042095,
PGSC0003DMG400044058, PGSC0003DMG400045004, PGSC0003DMG400045550, PGSC0003DMG400045576, PGSC0003DMG400046993, PGSC0003DMG401012010, PGSC0003DMG401015202, PGSC0003DMG401016399, PGSC0003DMG401022694, PGSC0003DMG402006188, PGSC0003DMG402024041, PGSC0003DMG402027166, PGSC0003DMG404027324

Targets with a motif in a conserved element (298):
PGSC0003DMG400006329 PGSC0003DMG400033681 PGSC0003DMG400047186 PGSC0003DMG401019374 PGSC0003DMG400015215 PGSC0003DMG400030742 PGSC0003DMG400029390 PGSC0003DMG400028514 PGSC0003DMG400031175 PGSC0003DMG400035320 PGSC0003DMG400004272 PGSC0003DMG400022705 PGSC0003DMG400010025 PGSC0003DMG400002984 PGSC0003DMG400011058 PGSC0003DMG400016465 PGSC0003DMG401002551 PGSC0003DMG400014809 PGSC0003DMG400010635 PGSC0003DMG400001658 PGSC0003DMG400009108 PGSC0003DMG400043889 PGSC0003DMG400004265 PGSC0003DMG400038752 PGSC0003DMG400036797
PGSC0003DMG400009656 PGSC0003DMG402009270 PGSC0003DMG400014120 PGSC0003DMG400028912 PGSC0003DMG400000498 PGSC0003DMG400009936 PGSC0003DMG400044728 PGSC0003DMG400009240 PGSC0003DMG400030708 PGSC0003DMG400022531 PGSC0003DMG400013187 PGSC0003DMG400030879 PGSC0003DMG400037251 PGSC0003DMG400001042 PGSC0003DMG400020817 PGSC0003DMG400012172 PGSC0003DMG400029837 PGSC0003DMG400006901 PGSC0003DMG400028896 PGSC0003DMG402011377 PGSC0003DMG400014125 PGSC0003DMG400031371 PGSC0003DMG400005213 PGSC0003DMG400031808 PGSC0003DMG400024901
PGSC0003DMG400016843 PGSC0003DMG401011377 PGSC0003DMG400012994 PGSC0003DMG400005718 PGSC0003DMG400020514 PGSC0003DMG400023058 PGSC0003DMG400018482 PGSC0003DMG402008288 PGSC0003DMG400036512 PGSC0003DMG400025976 PGSC0003DMG400032120 PGSC0003DMG400030954 PGSC0003DMG400023424 PGSC0003DMG400012881 PGSC0003DMG402009429 PGSC0003DMG401020301 PGSC0003DMG400010176 PGSC0003DMG400001850 PGSC0003DMG400005489 PGSC0003DMG400025296 PGSC0003DMG400022213 PGSC0003DMG400040262 PGSC0003DMG400000133 PGSC0003DMG400011248 PGSC0003DMG401007298
PGSC0003DMG400038161 PGSC0003DMG400025476 PGSC0003DMG400031832 STMYB44 PGSC0003DMG400024978 PGSC0003DMG400015544 PGSC0003DMG400030461 PGSC0003DMG400010779 PGSC0003DMG400026032 PGSC0003DMG400010624 PGSC0003DMG400004643 PGSC0003DMG400046804 PGSC0003DMG400017523 PGSC0003DMG400016813 PGSC0003DMG400025865 PGSC0003DMG400031258 PGSC0003DMG400002190 PGSC0003DMG400015685 PGSC0003DMG400024600 PGSC0003DMG400019297 PGSC0003DMG400030359 PGSC0003DMG400001977 PGSC0003DMG400028250 PGSC0003DMG400000196 PGSC0003DMG400015356
PGSC0003DMG400005978 PGSC0003DMG400013055 PGSC0003DMG400008083 PGSC0003DMG400019637 PGSC0003DMG400041136 PGSC0003DMG400031373 PGSC0003DMG401009709 PGSC0003DMG401012996 PGSC0003DMG400004078 PGSC0003DMG400003985 PGSC0003DMG400024172 PGSC0003DMG400022894 PGSC0003DMG401027166 PGSC0003DMG400027944 PGSC0003DMG400021625 PGSC0003DMG400031460 PGSC0003DMG400001364 PGSC0003DMG400046413 PGSC0003DMG400030741 PGSC0003DMG400018933 PGSC0003DMG400019272 PGSC0003DMG400007705 PGSC0003DMG400040483 PGSC0003DMG400013379 PGSC0003DMG400001123
PGSC0003DMG400009487 PGSC0003DMG400042837 PGSC0003DMG400022192 PGSC0003DMG400025766 PGSC0003DMG400015429 PGSC0003DMG400007023 PGSC0003DMG400019510 PGSC0003DMG401029595 PGSC0003DMG400003727 PGSC0003DMG400018331 PGSC0003DMG400000440 PGSC0003DMG401015686 PGSC0003DMG400025616 PGSC0003DMG402031196 PGSC0003DMG400011332 PGSC0003DMG400019033 PGSC0003DMG400007438 PGSC0003DMG402016449 PGSC0003DMG400016769 PGSC0003DMG400029421 PGSC0003DMG400001348 PGSC0003DMG400011347 PGSC0003DMG400030859 PGSC0003DMG400033046 PGSC0003DMG400006027
PGSC0003DMG400029260 PGSC0003DMG400009362 PGSC0003DMG400013648 PGSC0003DMG400019406 PGSC0003DMG400010135 PGSC0003DMG400001457 PGSC0003DMG400027635 PGSC0003DMG400033608 PGSC0003DMG400030949 PGSC0003DMG400005971 PGSC0003DMG403024620 PGSC0003DMG400003860 PGSC0003DMG400013896 PGSC0003DMG400040619 PGSC0003DMG400030079 PGSC0003DMG400002512 PGSC0003DMG401029257 PGSC0003DMG400012194 PGSC0003DMG400000341 PGSC0003DMG400025970 PGSC0003DMG400028233 PGSC0003DMG400045527 PGSC0003DMG401001013 PGSC0003DMG400003874 PGSC0003DMG400006083
PGSC0003DMG400003520 PGSC0003DMG400007963 PGSC0003DMG400015406 PGSC0003DMG400018614 PGSC0003DMG400026759 PGSC0003DMG400011337 PGSC0003DMG400015197 PGSC0003DMG400022485 PGSC0003DMG400022271 PGSC0003DMG402004944 PGSC0003DMG400007711 PGSC0003DMG400031345 PGSC0003DMG400015479 PGSC0003DMG400008289 PGSC0003DMG400022120 PGSC0003DMG400024145 PGSC0003DMG400016242 PGSC0003DMG400015490 PGSC0003DMG401029354 PGSC0003DMG400020827 PGSC0003DMG400011680 PGSC0003DMG400009501 PGSC0003DMG400016959 PGSC0003DMG400027902 PGSC0003DMG400027585
PGSC0003DMG400024558 PGSC0003DMG400030253 PGSC0003DMG400046968 PGSC0003DMG400022513 PGSC0003DMG400039256 PGSC0003DMG400008254 PGSC0003DMG400001620 PGSC0003DMG400036082 PGSC0003DMG401009603 PGSC0003DMG402030866 PGSC0003DMG400004087 PGSC0003DMG400008916 PGSC0003DMG402022984 PGSC0003DMG400029365 PGSC0003DMG400027379 PGSC0003DMG400024939 PGSC0003DMG400026666 PGSC0003DMG400021956 PGSC0003DMG400028856 PGSC0003DMG400014381 PGSC0003DMG400045197 PGSC0003DMG400019263 PGSC0003DMG400008348 PGSC0003DMG403011204 PGSC0003DMG400024599
PGSC0003DMG400019855 PGSC0003DMG400005987 PGSC0003DMG400002716 PGSC0003DMG400023920 PGSC0003DMG400029151 PGSC0003DMG402001384 PGSC0003DMG400001689 PGSC0003DMG400008908 PGSC0003DMG400038055 PGSC0003DMG400036815 PGSC0003DMG400020657 PGSC0003DMG401013254 PGSC0003DMG400000702 PGSC0003DMG400009153 PGSC0003DMG400028379 PGSC0003DMG400025076 PGSC0003DMG400031342 PGSC0003DMG400010621 PGSC0003DMG400035240 PGSC0003DMG400016928 PGSC0003DMG400023442 PGSC0003DMG400021626 PGSC0003DMG400013206 PGSC0003DMG400028648 PGSC0003DMG400027666
PGSC0003DMG400001956 PGSC0003DMG402002640 PGSC0003DMG400012769 PGSC0003DMG400016144 PGSC0003DMG402023121 PGSC0003DMG400024775 PGSC0003DMG400007856 PGSC0003DMG400031780 PGSC0003DMG400018300 PGSC0003DMG400042194 PGSC0003DMG400013633 PGSC0003DMG400017491 PGSC0003DMG400000210 PGSC0003DMG400013247 PGSC0003DMG400037362 PGSC0003DMG400046756 PGSC0003DMG400022634 PGSC0003DMG400011047 PGSC0003DMG400032541 PGSC0003DMG400000708 PGSC0003DMG400003304 PGSC0003DMG400035337 PGSC0003DMG400024579 PGSC0003DMG400026170 PGSC0003DMG400029411
PGSC0003DMG400040498 PGSC0003DMG400019671 PGSC0003DMG400006705 PGSC0003DMG400029565 PGSC0003DMG400027269 PGSC0003DMG400016239 PGSC0003DMG401017464 PGSC0003DMG400016713 PGSC0003DMG400006919 PGSC0003DMG400014208 PGSC0003DMG400032113 PGSC0003DMG400023742 PGSC0003DMG402022117 PGSC0003DMG400023033 PGSC0003DMG400024576 PGSC0003DMG400006291 PGSC0003DMG400035390 PGSC0003DMG400000243 PGSC0003DMG402018519 PGSC0003DMG400030950 PGSC0003DMG400040378 PGSC0003DMG400005105 PGSC0003DMG400015186

Regulon: PGSC0003DMG400002899 targets
